A KEGG organism pathway
Organism: Piscinibacterium candidicorallinum (Prokaryotes > Bacteria > Betaproteobacteria > Piscinibacterium)
Derived from the reference map by orthology, which does not show that the pathway is active here.
Only part of this genome's gene assignments is listed here.

Genes
* rplA (ACMDW7_01785): large subunit ribosomal protein L1 [K02863]
* rplJ (ACMDW7_01790): large subunit ribosomal protein L10 [K02864]
* rplK (ACMDW7_01780): large subunit ribosomal protein L11 [K02867]
* rplN (ACMDW7_16135): large subunit ribosomal protein L14 [K02874]
* rplO (ACMDW7_16090): large subunit ribosomal protein L15 [K02876]
* rplP (ACMDW7_16150): large subunit ribosomal protein L16 [K02878]
* rplQ (ACMDW7_16055): large subunit ribosomal protein L17 [K02879]
* rplR (ACMDW7_16105): large subunit ribosomal protein L18 [K02881]
* rplT (ACMDW7_07175): large subunit ribosomal protein L20 [K02887]
* rplV (ACMDW7_16160): large subunit ribosomal protein L22 [K02890]
* rplW (ACMDW7_16175): large subunit ribosomal protein L23 [K02892]
* rplX (ACMDW7_16130): large subunit ribosomal protein L24 [K02895]
* rpmA (ACMDW7_03960): large subunit ribosomal protein L27 [K02899]
* rpmB (ACMDW7_05685): large subunit ribosomal protein L28 [K02902]
* rpmC (ACMDW7_16145): large subunit ribosomal protein L29 [K02904]
* rplC (ACMDW7_16185): large subunit ribosomal protein L3 [K02906]
* rpmD (ACMDW7_16095): large subunit ribosomal protein L30 [K02907]
* rpmF (ACMDW7_07790): large subunit ribosomal protein L32 [K02911]
* rpmG (ACMDW7_05680): large subunit ribosomal protein L33 [K02913]
* rpmH (ACMDW7_17360): large subunit ribosomal protein L34 [K02914]
* rpmI (ACMDW7_07170): large subunit ribosomal protein L35 [K02916]
* rpmJ (ACMDW7_16080): large subunit ribosomal protein L36 [K02919]
* rplE (ACMDW7_16125): large subunit ribosomal protein L5 [K02931]
* rplL (ACMDW7_01795): large subunit ribosomal protein L7/L12 [K02935]
* rplI (ACMDW7_08920): large subunit ribosomal protein L9 [K02939]
* rpsA (ACMDW7_11055): small subunit ribosomal protein S1 [K02945]
* rpsK (ACMDW7_16070): small subunit ribosomal protein S11 [K02948]
* rpsL (ACMDW7_16210): small subunit ribosomal protein S12 [K02950]
* rpsM (ACMDW7_16075): small subunit ribosomal protein S13 [K02952]
* rpsN (ACMDW7_16120): small subunit ribosomal protein S14 [K02954]
* rpsO (ACMDW7_10750): small subunit ribosomal protein S15 [K02956]
* rpsP (ACMDW7_07365): small subunit ribosomal protein S16 [K02959]
* rpsQ (ACMDW7_16140): small subunit ribosomal protein S17 [K02961]
* rpsR (ACMDW7_08925): small subunit ribosomal protein S18 [K02963]
* rpsS (ACMDW7_16165): small subunit ribosomal protein S19 [K02965]
* rpsB (ACMDW7_08670): small subunit ribosomal protein S2 [K02967]
* rpsU (ACMDW7_06315): small subunit ribosomal protein S21 [K02970]
* rpsC (ACMDW7_16155): small subunit ribosomal protein S3 [K02982]
* rpsD (ACMDW7_16065): small subunit ribosomal protein S4 [K02986]
* rpsE (ACMDW7_16100): small subunit ribosomal protein S5 [K02988]
* rpsF (ACMDW7_08935): small subunit ribosomal protein S6 [K02990]
* rpsG (ACMDW7_16205): small subunit ribosomal protein S7 [K02992]
* rpsH (ACMDW7_16115): small subunit ribosomal protein S8 [K02994]
* rpsI (ACMDW7_14300): small subunit ribosomal protein S9 [K02996]

Name of this pathway: Ribosome - Piscinibacterium candidicorallinum
KEGG pathway pcaz03010
Class: Genetic Information Processing > Translation
